Organism: Allium sativum
Source: MapMan bin assignment (PLAZA 5.0)

Genes assigned to this bin (1):
- Asa4G00264

MapMan bin: Photosynthesis > photophosphorylation > chlororespiration > NADH dehydrogenase-like (NDH) complex > lumen subcomplex L > component PnsL2/PQL1
Identifier: 1.1.8.1.4.2
Parent bin: Photosynthesis > photophosphorylation > chlororespiration > NADH dehydrogenase-like (NDH) complex > lumen subcomplex L
